LPS lipid A biosynthesis in Massilia oculi

Class: Bacterial outer membrane biogenesis. Proteins placed by automatic annotation (unreviewed entries).

Member: UDP-N-acetylglucosamine diphosphorylase (EC 2.7.7.23); glucosamine-1-phosphate N-acetyltransferase (EC 2.3.1.157). Genes: glmU (DIR46_13675, A0A2S2DJ37)
  N-acetyl-alpha-D-glucosamine 1-phosphate + UTP + H(+) = UDP-N-acetyl-alpha-D-glucosamine + diphosphate [RHEA:13509]
  alpha-D-glucosamine 1-phosphate + acetyl-CoA = N-acetyl-alpha-D-glucosamine 1-phosphate + CoA + H(+) [RHEA:13725]
Member: UDP-3-O-(3-hydroxymyristoyl)glucosamine N-acyltransferase (EC 2.3.1.191). Genes: lpxD (DIR46_24450, A0A2S2DPG2)
  a UDP-3-O-[(3R)-3-hydroxyacyl]-alpha-D-glucosamine + a (3R)-hydroxyacyl-[ACP] = a UDP-2-N,3-O-bis[(3R)-3-hydroxyacyl]-alpha-D-glucosamine + holo-[ACP] + H(+) [RHEA:53836]
Member: lipid-A-disaccharide synthase (EC 2.4.1.182). Genes: lpxB (DIR46_24465, A0A2S2DPN7)
  a lipid X + a UDP-2-N,3-O-bis[(3R)-3-hydroxyacyl]-alpha-D-glucosamine = a lipid A disaccharide + UDP + H(+) [RHEA:67828]
